Organism: Natronogracilivirga saccharolytica. Proteins placed by automatic annotation (unreviewed entries).

Sub-pathway: L-glutamate 5-semialdehyde from L-glutamate
Step 1 of 2: glutamate 5-kinase (EC 2.7.2.11). Genes: proB (NATSA_01320, A0A8J7RP51)
  L-glutamate + ATP = L-glutamyl 5-phosphate + ADP [RHEA:14877]
Step 2 of 2: glutamate-5-semialdehyde dehydrogenase (EC 1.2.1.41). Genes: proA (NATSA_01315, A0A8J7S3D6)
  L-glutamate 5-semialdehyde + phosphate + NADP(+) = L-glutamyl 5-phosphate + NADPH + H(+) [RHEA:19541]

Sub-pathway: L-proline from L-glutamate 5-semialdehyde
Step 1 of 1: pyrroline-5-carboxylate reductase (EC 1.5.1.2). Genes: proC (NATSA_08215, A0A8J7RKS5)
  L-proline + NAD(+) = (S)-1-pyrroline-5-carboxylate + NADH + 2 H(+) [RHEA:14105]
  L-proline + NADP(+) = (S)-1-pyrroline-5-carboxylate + NADPH + 2 H(+) [RHEA:14109]

Pathway: L-proline biosynthesis (amino-acid biosynthesis) in Natronogracilivirga saccharolytica.
